Araha.10424s0001 targets
Arabidopsis halleri, PlantRegMap

Method: promoter scan with the factor's binding motif, no further support

Genes with the motif in their promoter (460):
Araha.3067s0005, Araha.25299s0009, Araha.38299s0002, Araha.1164s0002, Araha.14911s0003, Araha.17727s0003, Araha.1138s0019, Araha.27186s0001, Araha.37462s0002, Araha.15395s0001, Araha.32801s0005, Araha.23705s0002, Araha.21679s0010, Araha.3772s0001, Araha.21908s0006, Araha.26183s0001, Araha.13948s0003, Araha.14231s0001, Araha.5052s0006, Araha.24095s0002, Araha.18846s0005, Araha.4531s0020, Araha.13492s0003, Araha.4285s0006, Araha.24369s0002,
Araha.10230s0008, Araha.8488s0008, Araha.30351s0003, Araha.16057s0005, Araha.12666s0020, Araha.8674s0005, Araha.3405s0003, Araha.7743s0006, Araha.23532s0001, Araha.0525s0005, Araha.12988s0014, Araha.40563s0001, Araha.9474s0006, Araha.1895s0001, Araha.52381s0001, Araha.2117s0010, Araha.20765s0002, Araha.1503s0014, Araha.51704s0003, Araha.2597s0006, Araha.8789s0003, Araha.1138s0006, Araha.6174s0018, Araha.30022s0003, Araha.1389s0001,
Araha.17461s0007, Araha.28819s0002, Araha.16118s0004, Araha.35362s0002, Araha.28706s0003, Araha.6793s0002, Araha.11201s0003, Araha.31136s0005, Araha.3093s0026, Araha.0764s0010, Araha.19260s0001, Araha.12798s0021, Araha.5131s0009, Araha.4260s0002, Araha.50740s0001, Araha.15784s0001, Araha.14524s0008, Araha.0173s0006, Araha.0863s0012, Araha.1373s0002, Araha.31973s0002, Araha.16118s0005, Araha.55677s0001, Araha.5007s0006, Araha.4860s0015,
Araha.13184s0003, Araha.4917s0002, Araha.6900s0013, Araha.25099s0007, Araha.7212s0004, Araha.3091s0004, Araha.9614s0006, Araha.0503s0005, Araha.23328s0004, Araha.23368s0019, Araha.1407s0035, Araha.7614s0002, Araha.48303s0001, Araha.3199s0022, Araha.5004s0008, Araha.16057s0004, Araha.12691s0002, Araha.6837s0004, Araha.23368s0008, Araha.37877s0001, Araha.60079s0002, Araha.47979s0001, Araha.2449s0014, Araha.4881s0008, Araha.8832s0002,
Araha.8311s0002, Araha.22117s0003, Araha.23334s0009, Araha.18829s0001, Araha.3842s0004, Araha.18845s0001, Araha.3499s0005, Araha.17735s0001, Araha.9544s0006, Araha.7837s0008, Araha.25314s0002, Araha.12799s0001, Araha.27544s0006, Araha.2152s0043, Araha.9823s0001, Araha.8967s0001, Araha.4830s0002, Araha.15091s0004, Araha.0525s0004, Araha.7369s0002, Araha.3012s0004, Araha.6317s0001, Araha.0550s0007, Araha.2756s0003, Araha.3425s0002,
Araha.56668s0002, Araha.0632s0013, Araha.40978s0001, Araha.0550s0018, Araha.17785s0001, Araha.6410s0001, Araha.3034s0028, Araha.51484s0001, Araha.50900s0001, Araha.30828s0011, Araha.19506s0001, Araha.10867s0001, Araha.4249s0018, Araha.11408s0002, Araha.37254s0001, Araha.3282s0008, Araha.1496s0001, Araha.12103s0005, Araha.10246s0004, Araha.1261s0002, Araha.37102s0001, Araha.21305s0009, Araha.47829s0001, Araha.25299s0010, Araha.61402s0002,
Araha.9118s0006, Araha.4507s0004, Araha.66739s0003, Araha.27426s0002, Araha.2138s0008, Araha.0650s0017, Araha.5007s0007, Araha.9209s0001, Araha.7876s0001, Araha.0420s0003, Araha.36297s0002, Araha.16626s0002, Araha.4197s0021, Araha.19199s0001, Araha.15739s0001, Araha.14231s0002, Araha.30867s0002, Araha.3595s0002, Araha.31305s0001, Araha.15540s0002, Araha.43826s0001, Araha.8907s0002, Araha.34499s0001, Araha.17972s0001, Araha.9764s0005,
Araha.1407s0021, Araha.0374s0005, Araha.15345s0008, Araha.3205s0031, Araha.30517s0001, Araha.38650s0008, Araha.4249s0002, Araha.7025s0004, Araha.38650s0002, Araha.13266s0007, Araha.37122s0001, Araha.2597s0007, Araha.9764s0006, Araha.27996s0005, Araha.0091s0019, Araha.3284s0031, Araha.67978s0003, Araha.48377s0001, Araha.56668s0005, Araha.7212s0002, Araha.0386s0002, Araha.11756s0236, Araha.1304s0010, Araha.9346s0001, Araha.48111s0001,
Araha.1353s0007, Araha.5597s0010, Araha.17083s0005, Araha.15627s0016, Araha.2296s0014, Araha.1634s0005, Araha.29128s0005, Araha.2822s0003, Araha.18435s0001, Araha.62396s0001, Araha.15175s0001, Araha.33728s0002, Araha.2584s0009, Araha.7683s0002, Araha.18361s0001, Araha.2296s0008, Araha.1657s0017, Araha.1906s0002, Araha.6032s0007, Araha.12544s0005, Araha.11355s0002, Araha.29100s0003, Araha.31765s0001, Araha.3515s0001, Araha.30022s0002,
Araha.46068s0001, Araha.3975s0001, Araha.9140s0004, Araha.1435s0006, Araha.2816s0005, Araha.15021s0001, Araha.7223s0007, Araha.23250s0002, Araha.3105s0004, Araha.6872s0010, Araha.4041s0001, Araha.7837s0004, Araha.0887s0010, Araha.52433s0002, Araha.1261s0008, Araha.7517s0009, Araha.16313s0004, Araha.1304s0009, Araha.3105s0047, Araha.5702s0001, Araha.4425s0028, Araha.24682s0002, Araha.10584s0001, Araha.3287s0016, Araha.1654s0002,
Araha.5366s0017, Araha.0027s0003, Araha.51965s0001, Araha.14380s0001, Araha.43826s0002, Araha.30867s0004, Araha.22789s0001, Araha.42325s0002, Araha.1906s0011, Araha.8882s0002, Araha.15831s0002, Araha.2717s0007, Araha.3868s0013, Araha.8200s0005, Araha.2084s0007, Araha.2112s0005, Araha.3451s0014, Araha.21828s0001, Araha.40655s0001, Araha.10135s0007, Araha.12970s0004, Araha.3362s0032, Araha.29452s0002, Araha.35975s0002, Araha.1448s0006,
Araha.28457s0002, Araha.3287s0017, Araha.69492s0001, Araha.1407s0036, Araha.22287s0007, Araha.45621s0001, Araha.18993s0002, Araha.3696s0003, Araha.16703s0001, Araha.6793s0003, Araha.2017s0005, Araha.14249s0001, Araha.47042s0002, Araha.18444s0001, Araha.1483s0005, Araha.36079s0001, Araha.16626s0001, Araha.53526s0001, Araha.12732s0016, Araha.10071s0001, Araha.13863s0001, Araha.37613s0003, Araha.22000s0004, Araha.17470s0004, Araha.12445s0007,
Araha.4235s0003, Araha.12597s0001, Araha.3091s0010, Araha.2250s0002, Araha.1615s0003, Araha.57301s0001, Araha.8636s0003, Araha.25676s0004, Araha.9140s0003, Araha.10415s0003, Araha.11074s0001, Araha.3179s0010, Araha.72494s0001, Araha.19277s0005, Araha.69001s0002, Araha.8800s0003, Araha.4860s0016, Araha.8818s0007, Araha.38064s0001, Araha.0018s0026, Araha.10789s0010, Araha.6174s0028, Araha.2490s0017, Araha.14871s0002, Araha.25362s0001,
Araha.8413s0004, Araha.10766s0004, Araha.5785s0005, Araha.0408s0005, Araha.14221s0001, Araha.11756s0202, Araha.0118s0009, Araha.25327s0009, Araha.5299s0002, Araha.0368s0013, Araha.24293s0001, Araha.1947s0007, Araha.0018s0029, Araha.22681s0002, Araha.0881s0011, Araha.4747s0016, Araha.24682s0003, Araha.4866s0001, Araha.33151s0001, Araha.1786s0013, Araha.13527s0001, Araha.3147s0009, Araha.31737s0008, Araha.72070s0001, Araha.1089s0003,
Araha.29206s0001, Araha.38479s0001, Araha.6174s0021, Araha.2112s0002, Araha.1276s0002, Araha.2584s0014, Araha.24948s0002, Araha.9960s0002, Araha.7900s0010, Araha.2716s0005, Araha.5002s0003, Araha.41031s0001, Araha.7900s0004, Araha.23363s0008, Araha.7109s0005, Araha.4507s0011, Araha.6040s0005, Araha.10736s0003, Araha.11756s0359, Araha.25436s0001, Araha.2490s0016, Araha.23444s0013, Araha.3845s0006, Araha.42531s0001, Araha.2597s0018,
Araha.14366s0007, Araha.43003s0003, Araha.6655s0001, Araha.4706s0029, Araha.11828s0003, Araha.27996s0004, Araha.1635s0008, Araha.15208s0001, Araha.11201s0008, Araha.11737s0018, Araha.2660s0010, Araha.4507s0006, Araha.7834s0008, Araha.18479s0017, Araha.10683s0005, Araha.23024s0001, Araha.14227s0011, Araha.42200s0002, Araha.14803s0001, Araha.12776s0004, Araha.15732s0001, Araha.6837s0002, Araha.14574s0005, Araha.31329s0001, Araha.3091s0002,
Araha.10043s0002, Araha.5856s0002, Araha.8306s0016, Araha.4685s0005, Araha.42200s0001, Araha.36504s0001, Araha.5150s0008, Araha.4027s0008, Araha.1159s0009, Araha.34620s0001, Araha.69440s0002, Araha.3835s0001, Araha.11372s0002, Araha.7640s0005, Araha.18696s0007, Araha.39649s0001, Araha.13466s0001, Araha.14499s0001, Araha.1408s0001, Araha.17470s0003, Araha.3091s0011, Araha.7395s0007, Araha.69001s0004, Araha.22879s0001, Araha.4532s0002,
Araha.30457s0001, Araha.10136s0005, Araha.3199s0021, Araha.2817s0002, Araha.11010s0007, Araha.25327s0008, Araha.19066s0002, Araha.13488s0001, Araha.67978s0002, Araha.30813s0001, Araha.6928s0004, Araha.35975s0004, Araha.0550s0008, Araha.2637s0023, Araha.31673s0018, Araha.43982s0002, Araha.2541s0012, Araha.2769s0012, Araha.11492s0002, Araha.2541s0013, Araha.18319s0003, Araha.12445s0006, Araha.14376s0008, Araha.21581s0002, Araha.2866s0010,
Araha.25676s0014, Araha.4802s0004, Araha.2125s0005, Araha.0689s0003, Araha.50307s0002, Araha.3226s0002, Araha.46613s0001, Araha.27578s0001, Araha.43842s0001, Araha.0490s0003
